Pathway: Inositol phosphate metabolism - Intrasporangium calvum
KEGG pathway ica00562
Organism: Intrasporangium calvum (Prokaryotes > Bacteria > Actinomycetota > Intrasporangium)
Projected from a reference pathway through KEGG orthologs, so not all of it need apply to this organism.
Only part of this genome's gene assignments is listed here.
Class: Metabolism > Carbohydrate metabolism

Reactions:
* 1D-myo-Inositol 3-phosphate => myo-Inositol. 1D-myo-Inositol 3-phosphate + H2O <=> myo-Inositol + Orthophosphate (R01187, EC 3.1.3.25). Catalysed by myo-inositol-1(or 4)-monophosphatase: Intca_1938.
* Inositol 1-phosphate => myo-Inositol. Inositol 1-phosphate + H2O <=> myo-Inositol + Orthophosphate (R01185, EC 3.1.3.25). Catalysed by myo-inositol-1(or 4)-monophosphatase: Intca_1938.
* 2,4,6/3,5-Pentahydroxycyclohexanone <=> 3D-3,5/4-Trihydroxycyclohexane-1,2-dione. 2,4,6/3,5-Pentahydroxycyclohexanone <=> 3D-3,5/4-Trihydroxycyclohexane-1,2-dione + H2O (R02782, EC 4.2.1.44). Catalysed by inosose dehydratase: Intca_0192.
* 3-Oxopropanoate => Acetyl-CoA. 3-Oxopropanoate + CoA + NAD+ <=> Acetyl-CoA + CO2 + NADH + H+ (R00705, EC 1.2.1.18, 1.2.1.27). Catalysed by malonate-semialdehyde dehydrogenase (acetylating) / methylmalonate-semialdehyde dehydrogenase: Intca_1759.
* 3-Oxopropanoate => Acetyl-CoA. 3-Oxopropanoate + CoA + NADP+ <=> Acetyl-CoA + CO2 + NADPH + H+ (R00706, EC 1.2.1.18). Catalysed by malonate-semialdehyde dehydrogenase (acetylating) / methylmalonate-semialdehyde dehydrogenase: Intca_1759.
* Glycerone phosphate => D-Glyceraldehyde 3-phosphate. D-Glyceraldehyde 3-phosphate <=> Glycerone phosphate (R01015, EC 5.3.1.1). Catalysed by triosephosphate isomerase (TIM): Intca_1686.
* myo-Inositol 4-phosphate => myo-Inositol. myo-Inositol 4-phosphate + H2O <=> myo-Inositol + Orthophosphate (R01186, EC 3.1.3.25). Catalysed by myo-inositol-1(or 4)-monophosphatase: Intca_1938.
* D-Glucose 6-phosphate <=> 1D-myo-Inositol 3-phosphate (R07324, EC 5.5.1.4). Catalysed by myo-inositol-1-phosphate synthase: Intca_3623.
